Isopentenyl diphosphate biosynthesis via DXP pathway in Thiorhodococcus mannitoliphagus

Class: Isoprenoid biosynthesis. Proteins placed by automatic annotation (unreviewed entries).

Sub-pathway: isopentenyl diphosphate from 1-deoxy-D-xylulose 5-phosphate
Step 1 of 6: 1-deoxy-D-xylulose-5-phosphate reductoisomerase (EC 1.1.1.267). Genes: dxr (G3480_08560, A0A6P1DQ07)
  2-C-methyl-D-erythritol 4-phosphate + NADP(+) = 1-deoxy-D-xylulose 5-phosphate + NADPH + H(+) [RHEA:13717]
Step 2 of 6: 2-C-methyl-D-erythritol 4-phosphate cytidylyltransferase (EC 2.7.7.60). Genes: ispD (G3480_07710, A0A6P1DQA1)
  2-C-methyl-D-erythritol 4-phosphate + CTP + H(+) = 4-CDP-2-C-methyl-D-erythritol + diphosphate [RHEA:13429]
Step 3 of 6: 4-(cytidine 5'-diphospho)-2-C-methyl-D-erythritol kinase (EC 2.7.1.148). Genes: ispE (G3480_17640, A0A6P1E337)
  4-CDP-2-C-methyl-D-erythritol + ATP = 4-CDP-2-C-methyl-D-erythritol 2-phosphate + ADP + H(+) [RHEA:18437]
Step 4 of 6: 2-C-methyl-D-erythritol 2,4-cyclodiphosphate synthase (EC 4.6.1.12). Genes: ispF (G3480_07705, A0A6P1DPJ7)
  4-CDP-2-C-methyl-D-erythritol 2-phosphate = 2-C-methyl-D-erythritol 2,4-cyclic diphosphate + CMP [RHEA:23864]
Step 5 of 6: (E)-4-hydroxy-3-methylbut-2-enyl-diphosphate synthase (flavodoxin) (EC 1.17.7.3). Genes: ispG (G3480_21095, A0A6P1DZ58)
  (2E)-4-hydroxy-3-methylbut-2-enyl diphosphate + oxidized [flavodoxin] + H2O + 2 H(+) = 2-C-methyl-D-erythritol 2,4-cyclic diphosphate + reduced [flavodoxin] [RHEA:43604]
Step 6 of 6: 4-hydroxy-3-methylbut-2-enyl diphosphate reductase (EC 1.17.7.4). Genes: ispH (G3480_23035, A0A6P1E241)
  isopentenyl diphosphate + 2 oxidized [2Fe-2S]-[ferredoxin] + H2O = (2E)-4-hydroxy-3-methylbut-2-enyl diphosphate + 2 reduced [2Fe-2S]-[ferredoxin] + 2 H(+) [RHEA:24488]
  dimethylallyl diphosphate + 2 oxidized [2Fe-2S]-[ferredoxin] + H2O = (2E)-4-hydroxy-3-methylbut-2-enyl diphosphate + 2 reduced [2Fe-2S]-[ferredoxin] + 2 H(+) [RHEA:24825]
